Acetyl-CoA biosynthesis in Grimontia celer

Class: Metabolic intermediate biosynthesis. Proteins placed by automatic annotation (unreviewed entries).

Sub-pathway: acetyl-CoA from acetate
Step 1 of 2: acetate kinase (EC 2.7.2.1). Genes: ackA_1 (GCE9029_00260, A0A128ESH8), ackA_2 (GCE9029_02697, A0A128F475)
  acetate + ATP = acetyl phosphate + ADP [RHEA:11352]
Step 2 of 2: phosphate acetyltransferase (EC 2.3.1.8). Genes: pta (GCE9029_00259, A0A128ETU6)
  acetyl-CoA + phosphate = acetyl phosphate + CoA [RHEA:19521]
